Organism: Mesobacillus boroniphilus JCM 21738. Proteins placed by automatic annotation (unreviewed entries).

Member: glucosamine-1-phosphate N-acetyltransferase (EC 2.3.1.157); UDP-N-acetylglucosamine diphosphorylase (EC 2.7.7.23). Genes: glmU (JCM21738_4362, W4RSI7)
  alpha-D-glucosamine 1-phosphate + acetyl-CoA = N-acetyl-alpha-D-glucosamine 1-phosphate + CoA + H(+) [RHEA:13725]
  N-acetyl-alpha-D-glucosamine 1-phosphate + UTP + H(+) = UDP-N-acetyl-alpha-D-glucosamine + diphosphate [RHEA:13509]

Pathway: LPS lipid A biosynthesis (bacterial outer membrane biogenesis) in Mesobacillus boroniphilus JCM 21738.
